A KEGG organism pathway
Organism: Loktanella salsilacus (Prokaryotes > Bacteria > Alphaproteobacteria > Loktanella)
Projected from a reference pathway through KEGG orthologs, so not all of it need apply to this organism.

Genes
- KBK07_01335: 3'-5' exonuclease [K02342; EC 2.7.7.7]
- dnaQ (KBK07_15240): DNA polymerase III subunit epsilon [K02342; EC 2.7.7.7]
- dnaE (KBK07_02030): DNA polymerase III subunit alpha [K02337; EC 2.7.7.7]
- KBK07_13795: DNA polymerase III subunit gamma/tau [K02343; EC 2.7.7.7]
- KBK07_10060: DNA polymerase III subunit delta' [K02341; EC 2.7.7.7]
- KBK07_14595: DNA polymerase III subunit delta [K02340; EC 2.7.7.7]
- KBK07_07345: DNA polymerase III subunit chi [K02339; EC 2.7.7.7]
- KBK07_00010: DNA polymerase III subunit beta [K02338; EC 2.7.7.7]
- KBK07_05375: replicative DNA helicase [K02314; EC 5.6.2.3]
- KBK07_10605: DNA primase [K02316; EC 2.7.7.101]
- ssb (KBK07_06670): single-stranded DNA-binding protein [K03111]
- rnhA (KBK07_00605): ribonuclease HI [K03469; EC 3.1.26.4]
- KBK07_14495: ribonuclease HII [K03470; EC 3.1.26.4]
- polA (KBK07_14170): DNA polymerase I [K02335; EC 2.7.7.7]
- ligA (KBK07_08025): NAD-dependent DNA ligase LigA [K01972; EC 6.5.1.2]

The pathway described above: DNA replication - Loktanella salsilacus
KEGG pathway lsal03030
Class: Genetic Information Processing > Replication and repair

A complex network of interacting proteins and enzymes is required for DNA replication. Generally, DNA replication follows a multistep enzymatic pathway. At the DNA replication fork, a DNA helicase (DnaB or MCM complex) precedes the DNA synthetic machinery and unwinds the duplex parental DNA in cooperation with the SSB or RPA. On the leading strand, replication occurs continuously in a 5 to 3 direction, whereas on the lagging strand, DNA replication occurs discontinuously by synthesis and joining of short Okazaki fragments. In prokaryotes, the leading strand replication apparatus consists of a DNA polymerase (pol III core), a sliding clamp (beta), and a clamp loader (gamma delta complex). The DNA primase (DnaG) is needed to form RNA primers. Normally, during replication of the lagging-strand DNA template, an RNA primer is removed either by an RNase H or by the 5 to 3 exonuclease activity of DNA pol I, and the DNA ligase joins the Okazaki fragments. In eukaryotes, three DNA polymerases (alpha, delta, and epsilon) have been identified. DNA primase forms a permanent complex with DNA polymerase alpha. PCNA and RFC function as a clamp and a clamp loader. FEN 1 and RNase H1 remove the RNA from the Okazaki fragments and DNA ligase I joins the DNA.
